Organism: Aegilops tauschii
Source: MapMan bin assignment (PLAZA 5.0)

Neutral (2):
AET3Gv20553600 AET5Gv20038000

Alkaline (1):
AET4Gv20069000

Alkaline (1):
AET3Gv20319900

MapMan bin: Lipid metabolism > lipid degradation > sphingolipid degradation > ceramidase activities
Identifier: 5.7.5.2
Parent bin: Lipid metabolism > lipid degradation > sphingolipid degradation
Child terms with annotated genes: Lipid metabolism > lipid degradation > sphingolipid degradation > ceramidase activities > neutral ceramidase (NCER) (2); Lipid metabolism > lipid degradation > sphingolipid degradation > ceramidase activities > alkaline ceramidase (ACER) (1); Lipid metabolism > lipid degradation > sphingolipid degradation > ceramidase activities > alkaline ceramidase (TOD1) (1)
